One subsystem of AGORA2 Clostridium sulfidigenes 113A c1, a genome-scale metabolic model of Clostridium sulfidigenes 113A c1, version 2.01: 8 reactions and 4 genes.

1. acetyl-CoA C-acyltransferase (butanoyl-CoA) (r), EC 2.3.1.16
   Acetyl-CoA + Butanoyl-CoA ⇌ 3-Oxohexanoyl-CoA + Coenzyme A  (cytosol)
   Genes: IO99_RS15585 or IO99_RS15585

2. acetyl-CoA C-acyltransferase (hexanoyl-CoA) (r), EC 2.3.1.16
   Acetyl-CoA + Hexanoyl-CoA (n-C6:0CoA) ⇌ 3-Oxooctanoyl-CoA + Coenzyme A  (cytosol)
   Genes: IO99_RS15585

3. acetyl-CoA C-acyltransferase (octanoyl-CoA) (r), EC 2.3.1.16
   Acetyl-CoA + Octanoyl-CoA (n-C8:0CoA) ⇌ 3-Oxodecanoyl-CoA + Coenzyme A  (cytosol)
   Genes: IO99_RS15585

4. acetyl-CoA C-acyltransferase (decanoyl-CoA) (r), EC 2.3.1.16
   Acetyl-CoA + Decanoyl-CoA (n-C10:0CoA) ⇌ 3-Oxododecanoyl-CoA + Coenzyme A  (cytosol)
   Genes: IO99_RS15585

5. acetyl-CoA C-acyltransferase (dodecanoyl-CoA) (r), EC 2.3.1.16
   Acetyl-CoA + Dodecanoyl-CoA (n-C12:0CoA) ⇌ 3-Oxotetradecanoyl-CoA + Coenzyme A  (cytosol)
   Genes: IO99_RS15585

6. acetyl-CoA C-acyltransferase (tetradecanoyl-CoA) (r), EC 2.3.1.16
   Acetyl-CoA + Tetradecanoyl-CoA (n-C14:0CoA) ⇌ 3-oxopalmitoyl-CoA(4-) + Coenzyme A  (cytosol)
   Genes: IO99_RS15585

7. Acetyl Coenzyme A Acp Transacylase, EC 2.3.1.38
   acyl carrier protein + Acetyl-CoA ⇌ Acetyl-ACP + Coenzyme A  (cytosol)
   Genes: IO99_RS14130 and IO99_RS14155

8. Malonyl Coenzyme A-Acp Transacylase, EC 2.3.1.85
   acyl carrier protein + Malonyl-CoA ⇌ Coenzyme A + Malonyl-[acyl-carrier protein]  (cytosol)
   Genes: IO99_RS14145

Genes: IO99_RS15585, IO99_RS14130, IO99_RS14155, IO99_RS14145

Subsystem: Fatty acid oxidation